A KEGG organism pathway
Organism: Geobacter pickeringii (Prokaryotes > Bacteria > Thermodesulfobacteriota > Geobacter)
Projected from a reference pathway through KEGG orthologs, so not all of it need apply to this organism.

Reaction sequence 1
(1) D-Ribulose 5-phosphate <=> D-Arabinose 5-phosphate. D-Arabinose 5-phosphate <=> D-Ribulose 5-phosphate (R01530, EC 5.3.1.13). Catalysed by arabinose-5-phosphate isomerase: GPICK_06145.
(2) D-Arabinose 5-phosphate => 3-Deoxy-D-manno-octulosonate 8-phosphate. 3-Deoxy-D-manno-octulosonate 8-phosphate + Orthophosphate <=> Phosphoenolpyruvate + D-Arabinose 5-phosphate + H2O (R03254, EC 2.5.1.55). Catalysed by 2-dehydro-3-deoxyphosphooctonate aldolase (KDO 8-P synthase): GPICK_06140.
(3) 3-Deoxy-D-manno-octulosonate 8-phosphate => 3-Deoxy-D-manno-octulosonate. 3-Deoxy-D-manno-octulosonate 8-phosphate + H2O <=> 3-Deoxy-D-manno-octulosonate + Orthophosphate (R03350, EC 3.1.3.45). Catalysed by 3-deoxy-D-manno-octulosonate 8-phosphate phosphatase (KDO 8-P phosphatase): GPICK_06150.
(4) 3-Deoxy-D-manno-octulosonate => CMP-3-deoxy-D-manno-octulosonate. CTP + 3-Deoxy-D-manno-octulosonate <=> Diphosphate + CMP-3-deoxy-D-manno-octulosonate (R03351, EC 2.7.7.38). Catalysed by 3-deoxy-manno-octulosonate cytidylyltransferase (CMP-KDO synthetase): GPICK_06130.

Reaction sequence 2
(1) D-Glucose 1-phosphate => dTDP-glucose. dTTP + D-Glucose 1-phosphate <=> Diphosphate + dTDP-glucose (R02328, EC 2.7.7.24). Catalysed by glucose-1-phosphate thymidylyltransferase: GPICK_05295.
(2) dTDP-glucose => dTDP-4-oxo-6-deoxy-D-glucose. dTDP-glucose <=> dTDP-4-oxo-6-deoxy-D-glucose + H2O (R06513, EC 4.2.1.46). Catalysed by dTDP-glucose 4,6-dehydratase: GPICK_11740.
(3) dTDP-4-oxo-6-deoxy-D-glucose <=> dTDP-4-dehydro-beta-L-rhamnose (R06514, EC 5.1.3.13). Catalysed by dTDP-4-dehydrorhamnose 3,5-epimerase: GPICK_05300, GPICK_13260.
(4) dTDP-4-dehydro-beta-L-rhamnose => dTDP-L-rhamnose. dTDP-L-rhamnose + NADP+ <=> dTDP-4-dehydro-beta-L-rhamnose + NADPH + H+ (R02777, EC 1.1.1.133). Catalysed by dTDP-4-dehydrorhamnose reductase: GPICK_11735, GPICK_13255.

Reaction sequence 3
(1) UDP-N-acetyl-alpha-D-glucosamine => UDP-2-acetamido-2,6-dideoxy-beta-L-arabino-hexos-4-ulose. UDP-N-acetyl-alpha-D-glucosamine <=> UDP-2-acetamido-2,6-dideoxy-beta-L-arabino-hexos-4-ulose + H2O (R09697, EC 4.2.1.115). Catalysed by UDP-N-acetylglucosamine 4,6-dehydratase: GPICK_06380.
(2) UDP-2-acetamido-2,6-dideoxy-beta-L-arabino-hexos-4-ulose <=> UDP-2-acetamido-2,6-dideoxy-beta-L-lyxo-4-hexulose (R12553, EC 1.1.1.367). Catalysed by UDP-2-acetamido-2,6-beta-L-arabino-hexul-4-ose reductase: GPICK_06385.
(3) UDP-2-acetamido-2,6-dideoxy-beta-L-lyxo-4-hexulose => UDP-2-acetamido-2,6-dideoxy-beta-L-talose. UDP-2-acetamido-2,6-dideoxy-beta-L-lyxo-4-hexulose + NADPH + H+ <=> UDP-2-acetamido-2,6-dideoxy-beta-L-talose + NADP+ (R12552, EC 1.1.1.367). Catalysed by UDP-2-acetamido-2,6-beta-L-arabino-hexul-4-ose reductase: GPICK_06385.
(4) UDP-2-acetamido-2,6-dideoxy-beta-L-talose <=> UDP-N-acetyl-beta-L-fucosamine (R10676, EC 5.1.3.28). Catalysed by UDP-N-acetyl-L-fucosamine synthase: GPICK_06390.

Reaction sequence 4
(1) GDP-mannose => GDP-4-dehydro-6-deoxy-D-mannose. GDP-mannose <=> GDP-4-dehydro-6-deoxy-D-mannose + H2O (R00888, EC 4.2.1.47). Catalysed by GDPmannose 4,6-dehydratase: GPICK_10405, GPICK_13225, GPICK_13285.
(2) GDP-4-dehydro-6-deoxy-D-mannose => GDP-L-fucose. GDP-L-fucose + NADP+ <=> GDP-4-dehydro-6-deoxy-D-mannose + NADPH + H+ (R05692, EC 1.1.1.271). Catalysed by GDP-L-fucose synthase: GPICK_13280.

Reaction sequence 5 (genes listed for only part of it)
(1) Sedoheptulose 7-phosphate <=> D-glycero-beta-D-manno-Heptose 7-phosphate (R05645, EC 5.3.1.28). Catalysed by D-sedoheptulose 7-phosphate isomerase: GPICK_05275.
(2) D-glycero-beta-D-manno-Heptose 7-phosphate => D-glycero-beta-D-manno-Heptose 1,7-bisphosphate. ATP + D-glycero-beta-D-manno-Heptose 7-phosphate <=> ADP + D-glycero-beta-D-manno-Heptose 1,7-bisphosphate (R05646, EC 2.7.1.167). Catalysed by D-beta-D-heptose 7-phosphate kinase / D-beta-D-heptose 1-phosphate adenosyltransferase: GPICK_05285.
(3) D-glycero-beta-D-manno-Heptose 1,7-bisphosphate => D-glycero-beta-D-manno-Heptose 1-phosphate. D-glycero-beta-D-manno-Heptose 1,7-bisphosphate + H2O <=> D-glycero-beta-D-manno-Heptose 1-phosphate + Orthophosphate (R05647, EC 3.1.3.82). Catalysed by D-glycero-D-manno-heptose 1,7-bisphosphate phosphatase: GPICK_05290.
(4) D-glycero-beta-D-manno-Heptose 1-phosphate => ADP-D-glycero-beta-D-manno-heptose. ATP + D-glycero-beta-D-manno-Heptose 1-phosphate <=> Diphosphate + ADP-D-glycero-beta-D-manno-heptose (R05644, EC 2.7.7.70). Catalysed by D-beta-D-heptose 7-phosphate kinase / D-beta-D-heptose 1-phosphate adenosyltransferase: GPICK_05285.
(5) ADP-D-glycero-beta-D-manno-heptose => ADP-L-glycero-beta-D-manno-heptose. Reaction R05176. No gene is listed for this step.

Reaction sequence 6 (genes listed for only part of it)
(1) UDP-glucose => UDP-glucuronate. UDP-glucose + H2O + 2 NAD+ <=> UDP-glucuronate + 2 NADH + 2 H+ (R00286, EC 1.1.1.22). Catalysed by UDPglucose 6-dehydrogenase: GPICK_06555.
(2) UDP-glucuronate => UDP-L-Ara4O. Reaction R07658. No gene is listed for this step.
(3) UDP-L-Ara4O => UDP-L-Ara4N. Reaction R07659. No gene is listed for this step.
(4) UDP-L-Ara4N => UDP-L-Ara4FN. Reaction R07660. No gene is listed for this step.
(5) UDP-L-Ara4FN => Undecaprenyl phosphate alpha-L-Ara4FN. UDP-L-Ara4FN + di-trans,poly-cis-Undecaprenyl phosphate <=> Undecaprenyl phosphate alpha-L-Ara4FN + UDP (R07661, EC 2.4.2.53). Catalysed by undecaprenyl-phosphate 4-deoxy-4-formamido-L-arabinose transferase: GPICK_12615.
(6) Undecaprenyl phosphate alpha-L-Ara4FN => Undecaprenyl phosphate alpha-L-Ara4N. Undecaprenyl phosphate alpha-L-Ara4FN + H2O <=> Undecaprenyl phosphate alpha-L-Ara4N + Formate (R07662, EC 3.5.1.-). Catalysed by undecaprenyl phosphate-alpha-L-ara4FN deformylase: GPICK_12630.

Reaction sequence 7 (genes listed for only part of it)
(1) Sedoheptulose 7-phosphate <=> D-glycero-alpha-D-manno-Heptose 7-phosphate (R09769, EC 5.3.1.28). Catalysed by D-sedoheptulose 7-phosphate isomerase: GPICK_05275.
(2) D-glycero-alpha-D-manno-Heptose 7-phosphate => D-glycero-alpha-D-manno-Heptose 1,7-bisphosphate. Reaction R09770. No gene is listed for this step.
(3) D-glycero-alpha-D-manno-Heptose 1,7-bisphosphate => D-glycero-alpha-D-manno-Heptose 1-phosphate. D-glycero-alpha-D-manno-Heptose 1,7-bisphosphate + H2O <=> D-glycero-alpha-D-manno-Heptose 1-phosphate + Orthophosphate (R09771, EC 3.1.3.83). Catalysed by D-glycero-D-manno-heptose 1,7-bisphosphate phosphatase: GPICK_05290.
(4) D-glycero-alpha-D-manno-Heptose 1-phosphate => GDP-D-glycero-alpha-D-manno-heptose. Reaction R09772. No gene is listed for this step.

Reaction sequence 8 (genes listed for only part of it)
(1) D-Glucose 1-phosphate <=> CDP-glucose. CTP + D-Glucose 1-phosphate <=> Diphosphate + CDP-glucose (R00956, EC 2.7.7.33). Catalysed by glucose-1-phosphate cytidylyltransferase: GPICK_13275.
(2) CDP-glucose => CDP-4-dehydro-6-deoxy-D-glucose. CDP-glucose <=> CDP-4-dehydro-6-deoxy-D-glucose + H2O (R02426, EC 4.2.1.45). Catalysed by CDP-glucose 4,6-dehydratase: GPICK_13270.
(3) CDP-4-dehydro-6-deoxy-D-glucose => CDP-4-dehydro-3,6-dideoxy-D-glucose. Reaction R03391 or R03392. No gene is listed for this step.
(4) CDP-4-dehydro-3,6-dideoxy-D-glucose => CDP-abequose. Reaction R08711. No gene is listed for this step.

Reaction sequence 9 (genes listed for only part of it)
(1) UDP-N-acetyl-alpha-D-glucosamine => UDP-N-acetyl-2-amino-2-deoxy-D-glucuronate. UDP-N-acetyl-alpha-D-glucosamine + 2 NAD+ + H2O <=> UDP-N-acetyl-2-amino-2-deoxy-D-glucuronate + 2 NADH + 2 H+ (R00421, EC 1.1.1.136). Catalysed by UDP-N-acetyl-D-glucosamine/UDP-N-acetyl-D-galactosamine dehydrogenase: GPICK_07645, GPICK_08970.
(2) UDP-N-acetyl-2-amino-2-deoxy-D-glucuronate <=> UDP-N-acetyl-D-galactosaminuronic acid. Reaction R08706. No gene is listed for this step.
(3) From the substrate of step 1: UDP-N-acetyl-alpha-D-glucosamine => UDP-N-acetyl-D-galactosamine. Reaction R00418. No gene is listed for this step.
(4) UDP-N-acetyl-D-galactosamine => UDP-N-acetyl-D-galactosaminuronic acid. UDP-N-acetyl-D-galactosamine + 2 NAD+ + H2O <=> UDP-N-acetyl-D-galactosaminuronic acid + 2 NADH + 2 H+ (R06894, EC 1.1.1.-). Catalysed by UDP-N-acetyl-D-glucosamine/UDP-N-acetyl-D-galactosamine dehydrogenase: GPICK_07645, GPICK_08970.

Further reactions
* UDP-N-acetyl-alpha-D-glucosamine <=> UDP-N-acetyl-D-mannosamine (R00420, EC 5.1.3.14). Catalysed by UDP-N-acetylglucosamine 2-epimerase (non-hydrolysing): GPICK_07735.
* D-Mannose 1-phosphate <=> GDP-mannose. GTP + D-Mannose 1-phosphate <=> Diphosphate + GDP-mannose (R00885, EC 2.7.7.13). Catalysed by mannose-1-phosphate guanylyltransferase: GPICK_11650; mannose-1-phosphate guanylyltransferase / phosphomannomutase: GPICK_14565.
* D-Glucose 1-phosphate <=> UDP-glucose. UTP + D-Glucose 1-phosphate <=> Diphosphate + UDP-glucose (R00289, EC 2.7.7.9). Catalysed by UTP--glucose-1-phosphate uridylyltransferase: GPICK_11930.
* N-Acetyl-alpha-D-glucosamine 1-phosphate => UDP-N-acetyl-alpha-D-glucosamine. UTP + N-Acetyl-alpha-D-glucosamine 1-phosphate <=> Diphosphate + UDP-N-acetyl-alpha-D-glucosamine (R00416, EC 2.7.7.23). Catalysed by bifunctional UDP-N-acetylglucosamine pyrophosphorylase / glucosamine-1-phosphate N-acetyltransferase: glmU (GPICK_15360).

This pathway is O-Antigen nucleotide sugar biosynthesis - Geobacter pickeringii.
KEGG pathway gpi00541
Class: Metabolism > Glycan biosynthesis and metabolism

Modules complete in this genome
* CMP-KDO biosynthesis, ribulose-5P => CMP-KDO (M00063)
* dTDP-L-Rha biosynthesis, Glc-1P => dTDP-L-Rha (M00793)
* UDP-L-FucNAc biosynthesis, UDP-GlcNAc => UDP-L-FucNAc (M00923)
* GDP-L-Fuc biosynthesis, GDP-Man => GDP-L-Fuc (M01016)
